Pathway: Glycerophospholipid metabolism - Spiroplasma chinense
KEGG pathway schi00564
Organism: Spiroplasma chinense (Prokaryotes > Bacteria > Mycoplasmatota > Spiroplasma)
Derived from the reference map by orthology, which does not show that the pathway is active here.
Class: Metabolism > Lipid metabolism

[Reactions]
- Phosphatidate => CDP-diacylglycerol. CTP + Phosphatidate <=> Diphosphate + CDP-diacylglycerol (R01799, EC 2.7.7.41). Catalysed by phosphatidate cytidylyltransferase: cdsA (SCHIN_v1c08710).
- sn-Glycero-3-phosphocholine => sn-Glycerol 3-phosphate + Choline. sn-Glycero-3-phosphocholine + H2O <=> Choline + sn-Glycerol 3-phosphate (R01030, EC 3.1.4.46). Catalysed by glycerophosphoryl diester phosphodiesterase: glpQ (SCHIN_v1c01600).
- sn-Glycerol 3-phosphate <=> Glycerone phosphate. sn-Glycerol 3-phosphate + NAD+ <=> Glycerone phosphate + NADH + H+ (R00842, EC 1.1.1.94). Catalysed by glycerol-3-phosphate dehydrogenase (NAD(P)+): gpsA (SCHIN_v1c04200).
- 1-Acyl-sn-glycerol 3-phosphate => Phosphatidate. Phosphatidate + CoA <=> 1-Acyl-sn-glycerol 3-phosphate + Acyl-CoA (R02241, EC 2.3.1.51). Catalysed by 1-acyl-sn-glycerol-3-phosphate acyltransferase: plsC (SCHIN_v1c08840).
- sn-Glycerol 3-phosphate <=> Glycerone phosphate. sn-Glycerol 3-phosphate + NADP+ <=> Glycerone phosphate + NADPH + H+ (R00844, EC 1.1.1.94). Catalysed by glycerol-3-phosphate dehydrogenase (NAD(P)+): gpsA.
- sn-Glycerol 3-phosphate => 1-Acyl-sn-glycerol 3-phosphate. Acyl phosphate + sn-Glycerol 3-phosphate <=> 1-Acyl-sn-glycerol 3-phosphate + Orthophosphate (R12241, EC 2.3.1.275). Catalysed by acyl phosphate:glycerol-3-phosphate acyltransferase: plsY (SCHIN_v1c06680).
- sn-Glycero-3-phosphoethanolamine => Ethanolamine + sn-Glycerol 3-phosphate. sn-Glycero-3-phosphoethanolamine + H2O <=> Ethanolamine + sn-Glycerol 3-phosphate (R01470, EC 3.1.4.46). Catalysed by glycerophosphoryl diester phosphodiesterase: glpQ.
- CDP-diacylglycerol => Phosphatidylglycerophosphate. CDP-diacylglycerol + sn-Glycerol 3-phosphate <=> CMP + Phosphatidylglycerophosphate (R01801, EC 2.7.8.5). Catalysed by CDP-diacylglycerol---glycerol-3-phosphate 3-phosphatidyltransferase: pgsA (SCHIN_v1c10330).
- Phosphatidylglycerophosphate => Phosphatidylglycerol. Phosphatidylglycerophosphate + H2O <=> Phosphatidylglycerol + Orthophosphate (R02029, EC 3.1.3.27). Catalysed by phosphatidylglycerophosphatase: SCHIN_v1c06570.
